Alanine, aspartate and glutamate metabolism in Paraclostridium tenue
Subsystem of 1737.6 (emmamglass/ProbioticsAndWomensHealth), a genome-scale metabolic model of Paraclostridium tenue. It holds 17 reactions and 33 genes.
The model file names no subsystems; reactions are grouped by the subsystem or pathway that their identifiers have in BiGG, VMH, KEGG or MetaCyc, so a group may be only a fragment of its pathway.
Gene identifiers with a prefix, such as dav:DESACE_00540, appear to be sequence matches in KEGG and can belong to other species.

1. 2-(Nomega-L-arginino)succinate arginine-lyase (fumarate-forming), EC 4.3.2.1
   L-Argininosuccinate <=> L-Arginine + Fumarate  (cytosol)
   Genes: dav:DESACE_00540

2. 2-Oxosuccinamate amidohydrolase, EC 3.5.1.-, 3.5.1.3
   2-Oxosuccinamate + H2O <=> NH3 + Oxaloacetate  (cytosol)
   Genes: psor:RSJ16_06480

3. 2-oxoglutarate-glutamate aminotransferase, EC 2.6.1.1
   L-Aspartate + 2-Oxoglutarate <=> Oxaloacetate + L-Glutamate  (cytosol)
   Genes: psor:RSJ16_01125 or psor:RSJ16_13295 or psor:RSJ16_00995 or psor:RSJ16_10950

4. GOGAT, EC 1.4.1.13
   NADP + 2 L-Glutamate <=> L-Glutamine + NADPH + 2-Oxoglutarate + H+  (cytosol)
   Genes: psor:RSJ16_12010 or bbay:A4V04_07485 or dmi:Desmer_1172 or sva:SVA_2724 or phx:KGNDJEFE_01414 or psor:RSJ16_13325

5. Glutamate Dehydrogenase 2, EC 1.4.1.3, 1.4.1.4
   H2O + NADP + L-Glutamate <=> NADPH + NH3 + 2-Oxoglutarate + H+  (cytosol)
   Genes: psor:RSJ16_12010 or bbay:A4V04_07485 or dmi:Desmer_1172 or sva:SVA_2724 or phx:KGNDJEFE_01414 or psor:RSJ16_13325

6. 2-Oxoglutaramate amidohydrolase, EC 3.5.1.-, 3.5.1.111, 3.5.1.3
   2-Oxoglutaramate + H2O <=> NH3 + 2-Oxoglutarate  (cytosol)
   Genes: psor:RSJ16_06480

7. L-Glutamate:NAD+ oxidoreductase (deaminating), EC 1.4.1.2, 1.4.1.3, 1.4.1.4
   H2O + NAD + L-Glutamate <=> NADH + NH3 + 2-Oxoglutarate + H+  (cytosol)
   Genes: psor:RSJ16_16715

8. GLUN, EC 3.5.1.2, 3.5.1.38, 6.3.5.4
   H2O + L-Glutamine => NH3 + L-Glutamate  (cytosol)
   Genes: psor:RSJ16_10400 or psor:RSJ16_15965 or psor:RSJ16_17265 or haxi:HAALTHF_04080n or psor:RSJ16_17270

9. GLUDC, EC 4.1.1.15
   L-Glutamate + H+ => GABA + CO2  (cytosol)
   Genes: psor:RSJ16_02455 or psor:RSJ16_02445 or psor:RSJ16_02465

10. Glucosamine--Fructose-6-Phosphate Aminotransferase (Isomerizing), EC 2.6.1.16
   D-fructose-6-phosphate + L-Glutamine <=> L-Glutamate + D-Glucosamine phosphate  (cytosol)
   Genes: mas:Mahau_0167 or psor:RSJ16_16885

11. Glutamate-Ammonia Ligase, EC 6.3.1.2
   ATP + NH3 + L-Glutamate => ADP + Phosphate + L-Glutamine + H+  (cytosol)
   Genes: psor:RSJ16_13270

12. AS, EC 6.3.5.4
   H2O + ATP + L-Aspartate + L-Glutamine => PPi + AMP + L-Glutamate + 2 H+ + L-Asparagine  (cytosol)
   Genes: psor:RSJ16_07195

13. ASNN, EC 3.5.1.1, 3.5.1.38
   H2O + L-Asparagine => NH3 + L-Aspartate  (cytosol)
   Genes: ftn:FTN_0588 or psor:RSJ16_15650 or lec:LGMK_02530 or syx:SynWH7803_1425

14. L-Aspartate 4-Carboxy-Lyase (L-Alanine-Forming), EC 4.1.1.12
   L-Aspartate + H+ => CO2 + L-Alanine  (cytosol)
   Genes: psor:RSJ16_04440

15. Alanine--Glyoxylate Aminotransferase, EC 2.6.1.44
   L-Alanine + Glyoxalate <=> Pyruvate + Glycine  (cytosol)
   Genes: pcl:Pcal_1612

16. L-Alanine:NAD+ oxidoreductase (deaminating), EC 1.4.1.1
   H2O + NAD + L-Alanine <=> NADH + NH3 + Pyruvate + H+  (cytosol)
   Genes: gfe:Gferi_06235

17. L-Aspartate:ammonia ligase (AMP-forming), EC 6.3.1.1, 6.3.5.4
   ATP + NH3 + L-Aspartate => L-Asparagine + PPi + AMP + 2 H+  (cytosol)
   Genes: psor:RSJ16_15195